Organism: Medicago truncatula
Source: MtruncatulaCyc table of 20230103 (computationally predicted pathway/genome database)

Steps:
1. H+ + phosphocholine + CTP => CDP-choline + diphosphate (EC 2.7.7.15)
   enzyme: CTP:phosphocholine cytidylyltransferase, encoded by MtrunA17_Chr2g0297021, MtrunA17_Chr3g0120311, MtrunA17_Chr4g0032031, MtrunA17_Chr4g0032041, MtrunA17_Chr4g0032051
2. a 1,2-diacyl-sn-glycerol + CDP-choline => a phosphatidylcholine + CMP + H+ (EC 2.7.8.2)
   enzyme: diacylglycerol cholinephosphotransferase, encoded by MtrunA17_Chr3g0079771, MtrunA17_Chr4g0003201, MtrunA17_Chr6g0457871
3. a phosphatidylcholine + H2O => a phosphatidate + choline + H+ (EC 3.1.4.4)
   enzyme: phosphatidylcholine cholineesterase, encoded by MtrunA17_Chr1g0192401, MtrunA17_Chr2g0295411, MtrunA17_Chr2g0330431, MtrunA17_Chr2g0333021, MtrunA17_Chr3g0124061, MtrunA17_Chr3g0136901, MtrunA17_Chr3g0137791, MtrunA17_Chr3g0137821, MtrunA17_Chr3g0143471, MtrunA17_Chr4g0003411, MtrunA17_Chr5g0398161, MtrunA17_Chr5g0398171, MtrunA17_Chr5g0406151, MtrunA17_Chr5g0406161, MtrunA17_Chr7g0246481, MtrunA17_Chr8g0341931, MtrunA17_Chr8g0350951, MtrunA17_Chr8g0380631

Genes (26): MtrunA17_Chr2g0297021, MtrunA17_Chr3g0120311, MtrunA17_Chr4g0032031, MtrunA17_Chr4g0032041, MtrunA17_Chr4g0032051, MtrunA17_Chr3g0079771, MtrunA17_Chr4g0003201, MtrunA17_Chr6g0457871, MtrunA17_Chr1g0192401, MtrunA17_Chr2g0295411, MtrunA17_Chr2g0330431, MtrunA17_Chr2g0333021, MtrunA17_Chr3g0124061, MtrunA17_Chr3g0136901, MtrunA17_Chr3g0137791, MtrunA17_Chr3g0137821, MtrunA17_Chr3g0143471, MtrunA17_Chr4g0003411, MtrunA17_Chr5g0398161, MtrunA17_Chr5g0398171, MtrunA17_Chr5g0406151, MtrunA17_Chr5g0406161, MtrunA17_Chr7g0246481, MtrunA17_Chr8g0341931, MtrunA17_Chr8g0350951, MtrunA17_Chr8g0380631

This is the pathway choline biosynthesis III

Identifier: PWY-3561
Pathway class: Choline Biosynthesis
Part of: superpathway of choline biosynthesis
Evidence in the reference record: computational

Summary (from the reference record of this pathway):
General information: Choline is a fundamental metabolite in plants because of its contribution to the synthesis of the membrane phospholipid phosphatidylcholine, which accounts for 40 to 60% of lipids in non-plastid plant membranes [PMID 12215503]. Choline is also a precursor for the formation of glycine betaine (glycine betaine biosynthesis III (plants)) in certain plants such as spinach, where this osmoprotectant is accumulated and confers also tolerance to salinity, drought, and other environmental stresses. In addition choline has been recognized as an essential nutrient for humans [PMID 11481443]. The choline biosynthetic pathway enables plants to decouple choline synthesis from lipid metabolism (Kennedy pathway - diacylglycerol and triacylglycerol biosynthesis) and provides them with the metabolic flexibility to adapt to environmental conditions where large and variable amounts of choline are beneficial for survival [PMID 11461929]. Pathway information: The first step in choline biosynthesis is the direct decarboxylation of serine to ethanolamine [PMID 11461929], which is catalyzed by a serine decarboxylase unique to plants [PMID 14634155]. Ethanolamine is widely recognized as the entrance compound to choline biosynthesis. The pathway variant displayed (nucleotide pathway) represents the biosynthetic route as found in diverse plant families. The synthesis of choline from ethanolamine may take place at three parallel pathways, where three consecutive N-methylation steps are carried out either on free-bases, phospho-bases [PMID 10799484], phosphatidyl-bases [PMID 11481443] or a mixture of the latter. The synthesis of intermediates on both the phospho-base and phosphatidyl-base level includes the nucleotide pathway via CDP-phosphoaminoalcohol and the methylation pathway. However, it has been pointed out that the synthesis of phosphatidylethanolamine and phosphatidylcholine is characterized by a high degree of interaction and furcation on the various levels of arising intermediates. Consequently, it has been assumed that the reactions embedded in the nucleotide and methylation pathways may be two characteristics of one overall phosphoaminoalcohol pathway for the formation of phosphatidylcholine in plants. The release of choline from the different pathway levels is also species-specific. Phosphocholine can either be directly dephosphorylated to release choline as observed in spinach [PMID 12232019] or incorporated into phosphatidylcholine with the subsequent release of choline, as in tobacco [PMID 10806254]. The latter reaction has been shown to be specifically catalyzed by phospholipase D (phospholipases) in castor bean [PMID 8051126]. Although a well-defined physiological role of phospholipase D (PLD) still await further research, progress has been made to assign some members of the heterogeneous family of PLD's to distinct cellular functions. The remaining enzymes involved in this pathway, phosphoaminoalcohol cytidylyltransferase and CDP-aminoalcohol phosphotransferase, cover a broader spectrum of substrates. This may be beneficial to process the heterogeneous mixture of possible substrates but it also indicates that the pathway flux is probably controlled more upstream.
